Pathway: Other types of O-glycan biosynthesis - Pseudonaja textilis (eastern brown snake)
KEGG pathway ptex00514
Organism: Pseudonaja textilis (eastern brown snake) (Eukaryotes > Animals > Reptiles > Squamata)
Projected from a reference pathway through KEGG orthologs, so not all of it need apply to this organism.
Class: Metabolism > Glycan biosynthesis and metabolism

[Reactions]
UDP-alpha-D-galactose + Procollagen 5-hydroxy-L-lysine <=> UDP + 5-(D-Galactosyloxy)-L-lysine-procollagen (R03380, EC 2.4.1.50). Catalysed by collagen beta-1,O-galactosyltransferase: COLGALT2 (113438062), COLGALT1 (113444813); lysyl hydroxylase/galactosyltransferase/glucosyltransferase: PLOD3 (113449472).
UDP-glucose + 5-(D-Galactosyloxy)-L-lysine-procollagen <=> UDP + 1,2-D-Glucosyl-5-D-(galactosyloxy)-L-lysine-procollagen (R04491, EC 2.4.1.66). Catalysed by lysyl hydroxylase/galactosyltransferase/glucosyltransferase: PLOD3.
UDP-N-acetyl-D-galactosamine + [Protein]-L-serine <=> UDP + Tn antigen (R05907, EC 2.4.1.41). Catalysed by polypeptide N-acetylgalactosaminyltransferase: GALNT14 (113433208), GALNT10 (113433835), GALNT3 (113434111), GALNT5 (113434146), GALNT13 (113434154), GALNT7 (113435718), GALNTL6 (113435719), GALNT12 (113436560), GALNT8 (113439189), GALNT2 (113439341), GALNT18 (113439648), GALNT17 (113441579), GALNT16 (113441686), GALNT6 (113445496), GALNT9 (113446526), GALNT11 (113448994), GALNT1 (113450505), GALNT4 (113451204).
UDP-D-galactose + Tn antigen <=> UDP + Thomsen-Friedenreich antigen (R05908, EC 2.4.1.122). Catalysed by glycoprotein-N-acetylgalactosamine 3-beta-galactosyltransferase: C1GALT1 (113440116), 113444845.
Dolichyl phosphate D-mannose + [Protein]-L-serine <=> Dolichyl phosphate + G13027 (R07620, EC 2.4.1.109). Catalysed by dolichyl-phosphate-mannose-protein mannosyltransferase: POMT2 (113443859), POMT1 (113443932).
UDP-D-xylose + G13051 <=> UDP + G03532 (R09290, EC 2.4.2.42). Catalysed by UDP-D-xylose:beta-D-glucoside alpha-1,3-D-xylosyltransferase: GXYLT1 (113444400), GXYLT2 (113451078).
GDP-L-fucose + [Protein]-L-serine <=> GDP + G13052 (R09295, EC 2.4.1.221). Catalysed by peptide-O-fucosyltransferase: POFUT2 (113440966), POFUT1 (113451383).
UDP-N-acetyl-D-glucosamine + G13052 <=> UDP + G13053 (R09296, EC 2.4.1.222). Catalysed by fringe: RFNG (113437080), LFNG (113438811).
CMP-N-acetylneuraminate + G13054 <=> CMP + G05914 (R09297, EC 2.4.3.6). Catalysed by N-acetyllactosaminide alpha-2,3-sialyltransferase (sialyltransferase 6): ST3GAL3 (113440699).
CMP-N-acetylneuraminate + G13054 <=> CMP + G10982 (R09298, EC 2.4.3.1). Catalysed by beta-galactoside alpha-2,6-sialyltransferase (sialyltransferase 1): ST6GAL1 (113436829), 113441458; beta-galactoside alpha-2,6-sialyltransferase (sialyltransferase 2): ST6GAL2 (113440840).
UDP-D-galactose + G13053 <=> UDP + G13054 (R09299, EC 2.4.1.-). Catalysed by beta-1,4-galactosyltransferase 1: B4GALT1 (113444148); beta-1,4-galactosyltransferase 2: B4GALT2 (113440731); beta-1,4-galactosyltransferase 3: 113437428, 113441667, B4GALT3 (113446590).
UDP-N-acetyl-D-glucosamine + [Protein]-L-serine <=> UDP + G12573 (R09304, EC 2.4.1.255). Catalysed by protein O-GlcNAc transferase: OGT (113446811); EGF domain-specific O-GlcNAc transferase: EOGT (113450856).
UDP-D-glucose + [Protein]-L-serine <=> UDP + G13051 (R09315, EC 2.4.1.376). Catalysed by EGF-domain serine glucosyl/xylosyltransferase: POGLUT1 (113436333).
UDP-D-glucose + G13052 <=> UDP + G10981 (R09316, EC 2.4.1.-). Catalysed by UDP-glucose:O-linked fucose beta-1,3-glucosyltransferase: B3GLCT (113441730).
UDP-D-xylose + G03532 <=> UDP + G10913 (R12637, EC 2.4.2.62). Catalysed by xylosyl alpha-1,3-xylosyltransferase: XXYLT1 (113450923).

[Other genes on the map]
POFUT3 (113444159): peptide-O-fucosyltransferase [K09669; EC 2.4.1.221]
POFUT4 (113443055): peptide-O-fucosyltransferase [K11257; EC 2.4.1.221]
